Organism: Rattus norvegicus (translated from human by orthology)

Regulation collected from pathway and interaction resources:
1. A6HC66 regulates transcription of [this gene product] [HTRIdb, PAZAR, ReMap, DoRothEA confidence B; PMID 19828020]
2. Foxp3 regulates transcription of [this gene product] [HTRIdb; PMID 20554955]
3. Runx1 regulates transcription of [this gene product] [PAZAR, ReMap, DoRothEA confidence B; PMID 20019798]

Target: Dennd1a
Identifier: A0A0G2K6J1